Organism: Populus trichocarpa
Source: PoplarCyc Gramene table (computationally predicted pathway/genome database)

Reaction steps:
1. a stearoyl-[acp] + 2 reduced ferredoxin [iron-sulfur] cluster + dioxygen + 2 H+ => an oleoyl-[acp] + 2 oxidized ferredoxin [iron-sulfur] cluster + 2 H2O (EC 1.14.19.2)
   enzyme: acyl-[acyl-carrier-protein] desaturase, encoded by GDPS-45593, GDPS-52822, GDPS-50937, GDPS-47435, GDPS-49120, GDPS-45635, GDPS-49820
2. an oleoyl-[acp] + H2O => a soluble [acyl-carrier protein] + oleate + H+ (EC 3.1.2.14)
   enzyme: oleoyl-[acyl-carrier-protein] hydrolase, encoded by GDPS-48141, GDPS-46369, GDPS-45482, GDPS-46289, GDPS-53265, GDPS-52531, GDPS-48948, GDPS-52532, GDPS-48834, GDPS-46290, GDPS-49264
3. oleate + coenzyme A + ATP => oleoyl-CoA + AMP + diphosphate (EC 6.2.1.3)
   enzyme: long-chain-fatty-acid-CoA ligase, encoded by GDPS-51304, GDPS-49015, GDPS-47302, GDPS-47299, GDPS-48372, GDPS-49664, GDPS-49343, GDPS-49510, GDPS-47753, GDPS-47560, GDPS-53747, GDPS-46808, GDPS-47693, GDPS-47751, GDPS-51305, GDPS-46987, GDPS-49714, GDPS-48371, GDPS-49562, GDPS-47752, GDPS-50642, GDPS-49670, GDPS-46988, GDPS-48096, GDPS-48374, GDPS-46989, GDPS-47111, GDPS-47743, GDPS-45408, GDPS-48352, GDPS-54030, GDPS-48283, GDPS-48373, GDPS-48356, GDPS-48721, GDPS-47754

Genes (54): GDPS-45593, GDPS-52822, GDPS-50937, GDPS-47435, GDPS-49120, GDPS-45635, GDPS-49820, GDPS-48141, GDPS-46369, GDPS-45482, GDPS-46289, GDPS-53265, GDPS-52531, GDPS-48948, GDPS-52532, GDPS-48834, GDPS-46290, GDPS-49264, GDPS-51304, GDPS-49015, GDPS-47302, GDPS-47299, GDPS-48372, GDPS-49664, GDPS-49343, GDPS-49510, GDPS-47753, GDPS-47560, GDPS-53747, GDPS-46808, GDPS-47693, GDPS-47751, GDPS-51305, GDPS-46987, GDPS-49714, GDPS-48371, GDPS-49562, GDPS-47752, GDPS-50642, GDPS-49670, GDPS-46988, GDPS-48096, GDPS-48374, GDPS-46989, GDPS-47111, GDPS-47743, GDPS-45408, GDPS-48352, GDPS-54030, GDPS-48283, GDPS-48373, GDPS-48356, GDPS-48721, GDPS-47754

The pathway described above is: oleate biosynthesis I (plants)

Identifier: PWY-5147
Synonyms: stearoyl-ACP desaturation pathway
Pathway class: Oleate Biosynthesis
Linked pathways: a stearoyl-[acp] -> stearate biosynthesis II (plants)
Evidence in the reference record: computational

Summary (from the reference record of this pathway):
In most plants, the primary products of the fatty acid biosynthesis pathway (fatty acid elongation -- saturated) are palmitoyl-ACP (16:0-ACP) and stearoyl-ACP (18:0-ACP) which give rise to the two commonly found saturated fatty acids palmitate (16:0) and stearate (18:0) respectively. In addition to saturated fatty acids, plants also produce a large amount of unsaturated fatty acids such as 16:1, 16:2, 16:3, 18:1, 18:2, and 18:3. Stearoyl-ACP desaturase (a delta9 desaturase) is ubiquitous to plants. It introduces the first double bond to stearoyl-ACP in generating oleoyl-ACP (18:1-ACP) which gives rise to oleate (18:1), the most common mono-unsaturated fatty acid. After free oleate and palmitate have been incorporated into lipids, additional double bounds are inserted to give rise to 16:1, 16:2, 16:3, 18:2, and 18:3 unsaturated fatty acids (glycolipid desaturation, phospholipid desaturation).
